Organism: Mucilaginibacter xinganensis. Proteins placed by automatic annotation (unreviewed entries).

Sub-pathway: L-homocysteine from S-adenosyl-L-homocysteine
Step 1 of 1: adenosylhomocysteinase (EC 3.13.2.1). Genes: ahcY (MuYL_4462, A0A223P2K6)
  S-adenosyl-L-homocysteine + H2O = L-homocysteine + adenosine [RHEA:21708]

Pathway: L-homocysteine biosynthesis (amino-acid biosynthesis) in Mucilaginibacter xinganensis.
